Organism: Arsenicitalea aurantiaca. Proteins placed by automatic annotation (unreviewed entries).

Other members. Genes: lspA (EMQ25_10060, A0A433XB14)

Pathway: lipoprotein biosynthesis (signal peptide cleavage) (protein modification) in Arsenicitalea aurantiaca.
